Organism: Micromonospora sediminicola. Proteins placed by automatic annotation (unreviewed entries).

Sub-pathway: glycine from L-serine
Step 1 of 1: glycine hydroxymethyltransferase (EC 2.1.2.1). Genes: glyA (GA0070622_1653, A0A1A9B6Q1), glyA (GA0070622_3377, A0A1A9BBI9)
  (6R)-5,10-methylene-5,6,7,8-tetrahydrofolate + glycine + H2O = (6S)-5,6,7,8-tetrahydrofolate + L-serine [RHEA:15481]

Pathway: glycine biosynthesis (amino-acid biosynthesis) in Micromonospora sediminicola.
